EMBL GEMs Thermomicrobium roseum DSM 5159: Cofactor and Prosthetic Group Biosynthesis
Organism: Thermomicrobium roseum DSM 5159
124 reactions and 96 genes.
The model file names no subsystems; reactions are grouped by the subsystem or pathway that their identifiers have in BiGG, VMH, KEGG or MetaCyc, so a group may be only a fragment of its pathway.

- 4-amino-4-deoxychorismate → 4-Aminobenzoate + H+ + Pyruvate in the cytosol. 4-aminobenzoate synthase (EC 4.1.3.38), encoded by WP_012642986.1.
- 4-Aminobenzoate + 6-hydroxymethyl-dihydropterin pyrophosphate → Dihydropteroate + Diphosphate in the cytosol. Dihydropteroate synthase (EC 2.5.1.15), encoded by WP_015922274.1.
- ATP + Dihydropteroate + L-Glutamate → ADP + 7,8-Dihydrofolate + H+ + Phosphate in the cytosol. Dihydrofolate synthase (EC 6.3.2.17), encoded by WP_012642709.1 or WP_015922274.1.
- 7,8-Dihydrofolate + H+ + NADPH ⇌ NADP+ + 5,6,7,8-Tetrahydrofolate in the cytosol. Dihydrofolate reductase (EC 1.5.1.3), no gene assigned.
- Glyceraldehyde 3-phosphate + H+ + Pyruvate → CO2 + 1-deoxy-D-xylulose 5-phosphate in the cytosol. 1-deoxy-D-xylulose 5-phosphate synthase (EC 2.2.1.7), encoded by WP_015922227.1.
- 1-deoxy-D-xylulose 5-phosphate + H+ + NADPH → 2-C-methyl-D-erythritol 4-phosphate + NADP+ in the cytosol. 1-deoxy-D-xylulose reductoisomerase (EC 1.1.1.267), encoded by WP_015921966.1.
- 2-C-methyl-D-erythritol 4-phosphate + CTP + H+ → 4-(cytidine 5'-diphospho)-2-C-methyl-D-erythritol + Diphosphate in the cytosol. 2-C-methyl-D-erythritol 4-phosphate cytidylyltransferase (EC 2.7.7.60), encoded by WP_015922666.1.
- 4-(cytidine 5'-diphospho)-2-C-methyl-D-erythritol + ATP → 2-phospho-4-(cytidine 5'-diphospho)-2-C-methyl-D-erythritol + ADP + H+ in the cytosol. 4-(cytidine 5'-diphospho)-2-C-methyl-D-erythritol kinase (EC 2.7.1.148), encoded by WP_015922256.1.
- 2-phospho-4-(cytidine 5'-diphospho)-2-C-methyl-D-erythritol → 2-C-methyl-D-erythritol 2,4-cyclodiphosphate + CMP in the cytosol. 2-C-methyl-D-erythritol 2,4-cyclodiphosphate synthase (EC 4.6.1.12), encoded by WP_015922665.1.
- 2-C-methyl-D-erythritol 2,4-cyclodiphosphate + NADH → 1-hydroxy-2-methyl-2-(E)-butenyl 4-diphosphate + H2O + NAD+ in the cytosol. 2C-methyl-D-erythritol 2,4 cyclodiphosphate dehydratase, encoded by WP_015922012.1.
- H+ + 1-hydroxy-2-methyl-2-(E)-butenyl 4-diphosphate + NADH → Dimethylallyl diphosphate + H2O + NAD+ in the cytosol. 1-hydroxy-2-methyl-2-(E)-butenyl 4-diphosphate reductase (dmpp) (EC 1.17.1.2), encoded by WP_015921990.1 or WP_015922605.1.
- Dimethylallyl diphosphate + Isopentenyl diphosphate → Geranyl diphosphate + Diphosphate in the cytosol. Dimethylallyltranstransferase (EC 2.5.1.1), encoded by WP_015921981.1 or WP_052294064.1.
- Geranyl diphosphate + Isopentenyl diphosphate → Farnesyl diphosphate + Diphosphate in the cytosol. Geranyltranstransferase (EC 2.5.1.10), encoded by WP_015921981.1 or WP_015922112.1.
- Farnesyl diphosphate + H2O + Protoheme → Heme O + Diphosphate in the cytosol. Heme O synthase (EC 2.5.1.-), encoded by WP_012642926.1.
- Farnesyl diphosphate + 5 Isopentenyl diphosphate → All-trans-Octaprenyl diphosphate + 5 Diphosphate in the cytosol. Octaprenyl pyrophosphate synthase (EC 2.5.1.90), encoded by WP_015921981.1.
- 1,4-Dihydroxy-2-naphthoate + All-trans-Octaprenyl diphosphate → 2-Demethylmenaquinone 8 + CO2 + H+ + Diphosphate in the cytosol. 1,4-dihydroxy-2-naphthoate octaprenyltransferase, encoded by WP_012642727.1.
- 2-Demethylmenaquinone 8 + S-Adenosyl-L-methionine → S-Adenosyl-L-homocysteine + H+ + Menaquinone 8 in the cytosol. S-adenosylmethione:2-demethylmenaquinone methyltransferase, encoded by WP_012641921.1 or WP_012643041.1.
- 1,4-Dihydroxy-2-naphthoate + H+ + All-trans-Octaprenyl diphosphate → 2-Demethylmenaquinol 8 + CO2 + Diphosphate in the cytosol. 1,4-dihydroxy-2-naphthoate octaprenyltransferase (EC 2.5.1.74), encoded by WP_012642727.1.
- 2-Demethylmenaquinol 8 + S-Adenosyl-L-methionine → S-Adenosyl-L-homocysteine + H+ + Menaquinol 8 in the cytosol. S-adenosylmethione:2-demthylmenaquinole methyltransferase (menaquinone 8) (EC 2.1.1.163), encoded by WP_012641921.1 or WP_012642761.1.
- Farnesyl diphosphate + 8 Isopentenyl diphosphate → 8 Diphosphate + Undecaprenyl diphosphate in the cytosol. Undecaprenyl diphosphate synthase (EC 2.5.1, 2.5.1.31, 2.5.1.), encoded by WP_081433412.1.
- Isopentenyl diphosphate ⇌ Dimethylallyl diphosphate in the cytosol. Isopentenyl-diphosphate D-isomerase (EC 5.3.3.2), encoded by WP_012641899.1.
- H+ + 1-hydroxy-2-methyl-2-(E)-butenyl 4-diphosphate + NADH → H2O + Isopentenyl diphosphate + NAD+ in the cytosol. 1-hydroxy-2-methyl-2-(E)-butenyl 4-diphosphate reductase (ipdp) (EC 1.17.1.2), encoded by WP_015921990.1 or WP_015922605.1.
- 1-deoxy-D-xylulose 5-phosphate + NAD+ + O-Phospho-4-hydroxy-L-threonine → CO2 + H+ + 2 H2O + NADH + Pyridoxine 5'-phosphate + Phosphate in the cytosol. Pyridoxine 5'-phosphate synthase, no gene assigned.
- O2 + Pyridoxine 5'-phosphate → Hydrogen peroxide + Pyridoxal 5'-phosphate in the cytosol. Pyridoxine 5'-phosphate oxidase (EC 1.4.3.5), encoded by WP_052294152.1.
- D-Alanine + Pyridoxal 5'-phosphate → Pyridoxamine 5'-phosphate + Pyruvate in the cytosol. D-alanine transaminase, encoded by WP_012642143.1.
- H2O + Pyridoxamine 5'-phosphate → Phosphate + Pyridoxamine in the cytosol. Hypothetical enyme (EC 3.1.3.74), encoded by WP_015922023.1.
- H2O + O2 + Pyridoxamine 5'-phosphate → Hydrogen peroxide + Ammonium + Pyridoxal 5'-phosphate in the cytosol. Pyridoxamine 5'-phosphate oxidase (EC 1.4.3.5), encoded by WP_052294152.1.
- L-Alanine + Pyridoxal 5'-phosphate → Pyridoxamine 5'-phosphate + Pyruvate in the cytosol. Alanine transaminase, encoded by WP_012642143.1.
- H2O + Pyridoxal 5'-phosphate → Phosphate + Pyridoxal in the cytosol. Pyridoxal 5-phosphate phosphatase (EC 3.1.3.74), encoded by WP_015922023.1 or WP_015922859.1.
- ATP + Pyridoxal → ADP + H+ + Pyridoxal 5'-phosphate in the cytosol. Pyridoxal kinase (EC 2.7.1.35), no gene assigned.
- H2O + Pyridoxine 5'-phosphate → Phosphate + Pyridoxine in the cytosol. Pyridoxine 5-phosphate phosphatase (EC 3.1.3.74), encoded by WP_015922023.1 or WP_015922859.1.
- ATP + L-Cysteine + 1-deoxy-D-xylulose 5-phosphate + L-Tyrosine → 4-Methyl-5-(2-phosphoethyl)-thiazole + L-Alanine + AMP + CO2 + H+ + H2O + Diphosphate + 4-Hydroxy-benzyl alcohol in the cytosol. Thiazole phosphate synthesis, encoded by WP_012641806.1.
- 2-Methyl-4-amino-5-hydroxymethylpyrimidine diphosphate + 4-Methyl-5-(2-phosphoethyl)-thiazole + H+ → Diphosphate + Thiamin monophosphate in the cytosol. Thiamine-phosphate diphosphorylase (EC 2.5.1.3), encoded by WP_012641807.1 or WP_041436292.1.
- ATP + Thiamin monophosphate → ADP + Thiamine diphosphate in the cytosol. Thiamine-phosphate kinase (EC 2.7.4.16), encoded by WP_012641585.1.
- ATP + Dehydroglycine + 1-deoxy-D-xylulose 5-phosphate + H+ + IscS with bound sulfur + NADPH → 4-Methyl-5-(2-phosphoethyl)-thiazole + AMP + CO2 + 2 H2O + IscS sulfur acceptor protein + NADP+ + Diphosphate in the cytosol. Thiazole phosphate synthesis, encoded by (WP_012641807.1 and WP_015922258.1 and WP_015922579.1 and WP_041436295.1) or (WP_012641807.1 and WP_015922513.1 and WP_015922579.1 and WP_041436295.1).
- L-Cysteine + IscS sulfur acceptor protein → L-Alanine + IscS with bound sulfur in the cytosol. ISC Cysteine desulfuration, encoded by WP_012643137.1 or WP_015922579.1.
- [2Fe-1S] desulfurated iron-sulfur cluster + IscS with bound sulfur + IscU scaffold protein → 4 H+ + IscS sulfur acceptor protein + IscU with bound [2Fe-2S] cluster in the cytosol. ISC [2Fe-2S] regeneration, encoded by (WP_012641784.1 and WP_012643137.1) or (WP_012641790.1 and WP_015922579.1).
- FADH2 + 2 Fe2+ + 2 IscS with bound sulfur + IscU with bound [2Fe-2S] cluster → FAD + 6 H+ + 2 IscS sulfur acceptor protein + IscU with two bound [2Fe-2S] clusters in the cytosol. ISC [2Fe-2S] Synthesis II, encoded by WP_012641790.1 and WP_015922579.1.
- FADH2 + 2 H+ + IscU with two bound [2Fe-2S] clusters → FAD + IscU with bound [4Fe-4S] cluster in the cytosol. ISC [4Fe-4S] Reduction, encoded by WP_012641784.1 or (WP_012641790.1 and WP_015922579.1).
- 4 H+ + IscU with bound [4Fe-4S] cluster → [4Fe-4S] iron-sulfur cluster + IscU scaffold protein in the cytosol. ISC [4Fe-4S] Transfer, encoded by (WP_012641784.1 and WP_015922500.1) or (WP_012641790.1 and WP_015922579.1).
- [4Fe-4S] iron-sulfur cluster + 2 S-Adenosyl-L-methionine + H+ + NAD+ + Octanoate (protein bound) → [2Fe-2S] iron-sulfur cluster + 2 5'-Deoxyadenosine + 2 Fe2+ + Lipoate (protein bound) + 2 L-Methionine + NADH in the cytosol. Lipoate synthase, encoded by WP_012641581.1.
- [2Fe-2S] iron-sulfur cluster + S-Adenosyl-L-methionine + Dethiobiotin → [2Fe-1S] desulfurated iron-sulfur cluster + Biotin + 5'-Deoxyadenosine + H+ + L-Methionine in the cytosol. Biotin synthase, no gene assigned.
- Dethiobiotin + 2 Sulfur ⇌ Biotin + Hydrogen sulfide in the cytosol. Biotin synthase (EC 2.8.1.6), no gene assigned.
- 5'-Deoxyadenosine + H2O → 5'-deoxyribose + Adenine in the cytosol. 5'-deoxyadenosine nuclosidase, no gene assigned.
- Fe2+ + Protoporphyrin → 2 H+ + Protoheme in the cytosol. Ferrochelatase (EC 4.99.1.1), no gene assigned.
- 4 H+ + IscU with bound [2Fe-2S] cluster → [2Fe-2S] iron-sulfur cluster + IscU scaffold protein in the cytosol. ISC [2Fe-2S] Transfer, encoded by (WP_012641784.1 and WP_015922500.1) or (WP_012641790.1 and WP_015922579.1).
- IscS with bound sulfur + MoaD Protein with bound AMP + NADH → AMP + IscS sulfur acceptor protein + MoaD Protein with thiocarboxylate + NAD+ in the cytosol. MoaD sulfuration (nadh, assumed), no gene assigned.
- Cyclic pyranopterin monophosphate + Cu2+ + 2 MoaD Protein with thiocarboxylate → 5 H+ + 2 MoaD Protein with carboxylate + Molybdopterin in the cytosol. Molybdopterin synthase, no gene assigned.
- ATP + H+ + MoaD Protein with carboxylate → MoaD Protein with bound AMP + Diphosphate in the cytosol. Molybdopterin synthase sulfurylase, no gene assigned.
- ATP + H+ + Molybdopterin → Adenylated molybdopterin + Diphosphate in the cytosol. Molybdopterin adenylyltransferase (EC 2.7.7.75), encoded by WP_041436623.1.
- Molybdenum cofactor + Adenylated molybdopterin → AMP + Bis-molybdenum cofactor + Cu2+ in the cytosol. Bis-molybdenum cofactor synthase, encoded by WP_012642299.1 or WP_015922651.1.
- Bis-molybdenum cofactor + GTP + H+ → Bis-molybdopterin mono-guanine dinucleotide + Diphosphate in the cytosol. Bis-molybdopterin guanine dinucleotide synthase (single GDP), encoded by WP_012641766.1.
- Bis-molybdopterin mono-guanine dinucleotide + GTP + H+ → Bis-molybdopterin guanine dinucleotide + Diphosphate in the cytosol. Bis-molybdopterin guanine dinucleotide synthase, encoded by WP_012641766.1.
- 2 H+ + Molybdate + Adenylated molybdopterin → AMP + Cu2+ + H2O + Molybdenum cofactor in the cytosol. Molybdenum cofactor synthase, encoded by WP_012642299.1 or WP_015922651.1.
- L-Aspartate + O2 → H+ + Hydrogen peroxide + Iminoaspartate in the cytosol. L-aspartate oxidase (EC 1.4.3.16), no gene assigned.
- Dihydroxyacetone phosphate + Iminoaspartate → 2 H2O + Phosphate + Quinolinate in the cytosol. Quinolinate synthase (EC 2.5.1.72), encoded by WP_012641996.1.
- 2 H+ + 5-Phospho-alpha-D-ribose 1-diphosphate + Quinolinate → CO2 + Nicotinate D-ribonucleotide + Diphosphate in the cytosol. Nicotinate-nucleotide diphosphorylase (carboxylating) (EC 2.4.2.19), encoded by WP_081433390.1.
- GTP + H2O → Cyclic pyranopterin monophosphate + Diphosphate in the cytosol. Cyclic pyranopterin monophosphate synthase (EC 4.1.99.18), encoded by WP_015921995.1 and WP_015922032.1.
- D-Ribulose 5-phosphate → 3,4-dihydroxy-2-butanone 4-phosphate + Formate + H+ in the cytosol. 3,4-Dihydroxy-2-butanone-4-phosphate synthase (EC 4.1.99.12), encoded by WP_012641908.1.
- 4-(1-D-Ribitylamino)-5-aminouracil + 3,4-dihydroxy-2-butanone 4-phosphate → 6,7-Dimethyl-8-(1-D-ribityl)lumazine + 2 H2O + Phosphate in the cytosol. Riboflavin synthase (EC 2.5.1.78), encoded by WP_012641909.1 or (WP_012641909.1 and WP_041435922.1).
- 2 6,7-Dimethyl-8-(1-D-ribityl)lumazine → 4-(1-D-Ribitylamino)-5-aminouracil + Riboflavin in the cytosol. Riboflavin synthase (EC 2.5.1.9), encoded by WP_012641909.1 or WP_041435922.1 or (WP_012641909.1 and WP_041435922.1).
- ATP + Riboflavin → ADP + FMN + H+ in the cytosol. Riboflavin kinase (EC 2.7.1.26), encoded by WP_012642155.1 or WP_015922411.1.
- ATP + FMN + H+ → FAD + Diphosphate in the cytosol. FMN adenylyltransferase (EC 2.7.7.2), encoded by WP_012642155.1.
- FMN + H+ + NADPH → Reduced FMN + NADP+ in the cytosol. FMN reductase (EC 1.5.1.39), encoded by WP_015922709.1.
- D-Erythrose 4-phosphate + H2O + NAD+ ⇌ 4-Phospho-D-erythronate + 2 H+ + NADH in the cytosol. Erythrose 4-phosphate dehydrogenase (EC 1.2.1.72), encoded by WP_012642164.1.
- 4-Phospho-D-erythronate + NAD+ ⇌ H+ + NADH + 2-Oxo-3-hydroxy-4-phosphobutanoate in the cytosol. Erythronate 4-phosphate (4per) dehydrogenase (EC 1.1.1.290), no gene assigned.
- L-Glutamate + 2-Oxo-3-hydroxy-4-phosphobutanoate ⇌ 2-Oxoglutarate + O-Phospho-4-hydroxy-L-threonine in the cytosol. O-Phospho-4-hydroxy-L-threonine:2-oxoglutarate aminotransferase (EC 2.6.1.52), no gene assigned.
- FAD + H+ + NADH → FADH2 + NAD+ in the cytosol. FAD reductase (EC 1.5.1.45), encoded by WP_012642685.1.
- ATP + GDP → AMP + H+ + Guanosine 3',5'-bis(diphosphate) in the cytosol. GDP diphosphokinase (EC 2.7.6.5), encoded by WP_081433447.1.
- H2O + Guanosine 3',5'-bis(diphosphate) → GDP + Diphosphate in the cytosol. Guanosine-3',5'-bis(diphosphate) 3'-diphosphatase (EC 3.1.7.2), no gene assigned.
- Oxidized glutathione + H+ + NADPH ⇌ 2 Reduced glutathione + NADP+ in the cytosol. Glutathione oxidoreductase (EC 1.8.1.7), no gene assigned.
- Formaldehyde + Reduced glutathione ⇌ Hydroxymethylglutathione in the cytosol. Formaldehyde glutathione ligase (spontaneous) (EC 4.4.1.22), spontaneous (no gene).
- Hydroxymethylglutathione + NAD+ ⇌ S-Formylglutathione + H+ + NADH in the cytosol. Formaldehyde dehydrogenase (EC 1.1.1, 1.1.1.284), encoded by WP_012642153.1 or WP_012643083.1.
- S-Formylglutathione + H2O → Formate + Reduced glutathione + H+ in the cytosol. S-Formylglutathione hydralase (EC 3.1.2.12), no gene assigned.
- Reduced glutathione + H2O → Cys-Gly + L-Glutamate in the periplasm. Glutathione hydralase (periplasmic) (EC 3.4.19, 3.4.19.13), encoded by WP_081433433.1.
- GTP + H2O → 2-Amino-4-hydroxy-6-(erythro-1,2,3-trihydroxypropyl)dihydropteridine triphosphate + Formate + H+ in the cytosol. GTP cyclohydrolase I (EC 3.5.4.16), encoded by WP_015922080.1 or WP_015922622.1.
- 2-Amino-4-hydroxy-6-(erythro-1,2,3-trihydroxypropyl)dihydropteridine triphosphate + H2O → Dihydroneopterin monophosphate + H+ + Diphosphate in the cytosol. Dihydroneopterin triphosphate pyrophosphatase (EC 3.6.1.67), encoded by WP_012642789.1.
- Dihydroneopterin monophosphate + H2O → Dihydroneopterin + Phosphate in the cytosol. Dihydroneopterin monophosphate dephosphorylase (EC 3.6.1.-), encoded by WP_012642789.1.
- Dihydroneopterin ⇌ 6-hydroxymethyl dihydropterin + Glycolaldehyde in the cytosol. Dihydroneopterin aldolase reversible (EC 4.1.2.25), no gene assigned.
- 6-hydroxymethyl dihydropterin + ATP → 6-hydroxymethyl-dihydropterin pyrophosphate + AMP + H+ in the cytosol. 6-hydroxymethyl-dihydropterin pyrophosphokinase (EC 2.7.6.3), encoded by WP_015922273.1.
- GTP + 3 H2O → 2,5-Diamino-6-(ribosylamino)-4-(3H)-pyrimidinone 5'-phosphate + Formate + 2 H+ + Diphosphate in the cytosol. GTP cyclohydrolase II (25drapp) (EC 3.5.4.25), encoded by WP_012641908.1.
- 2,5-Diamino-6-(ribosylamino)-4-(3H)-pyrimidinone 5'-phosphate + H+ + H2O → 5-Amino-6-(5'-phosphoribosylamino)uracil + Ammonium in the cytosol. Diaminohydroxyphosphoribosylaminopryrimidine deaminase (25drapp) (EC 3.5.4.26), encoded by WP_081433468.1.
- 5-Amino-6-(5'-phosphoribosylamino)uracil + H+ + NADPH → 5-Amino-6-(5'-phosphoribitylamino)uracil + NADP+ in the cytosol. 5-amino-6-(5-phosphoribosylamino)uracil reductase (EC 1.1.1.193), encoded by WP_081433468.1.
- 5-Amino-6-(5'-phosphoribitylamino)uracil + H2O → 4-(1-D-Ribitylamino)-5-aminouracil + Phosphate in the cytosol. Pyrimidine phosphatase (EC 3.1.3.-), no gene assigned.
- ATP + GTP → AMP + Guanosine 3'-diphosphate 5'-triphosphate + H+ in the cytosol. GTP diphosphokinase (EC 2.7.6.5), encoded by WP_081433447.1.
- Guanosine 3'-diphosphate 5'-triphosphate + H2O → GTP + Diphosphate in the cytosol. Guanosine 3'-diphosphate 5'-triphosphate 3'-diphosphatase (EC 3.1.7.2), no gene assigned.
- 4-Amino-5-hydroxymethyl-2-methylpyrimidine + ATP → 4-Amino-2-methyl-5-phosphomethylpyrimidine + ADP + H+ in the cytosol. Hydroxymethylpyrimidine kinase (ATP) (EC 2.7.1.49), encoded by WP_041436292.1.
- 4-Amino-2-methyl-5-phosphomethylpyrimidine + ATP → 2-Methyl-4-amino-5-hydroxymethylpyrimidine diphosphate + ADP in the cytosol. Phosphomethylpyrimidine kinase (EC 2.7.4.7), encoded by WP_041436292.1.
- Chorismate ⇌ Isochorismate in the cytosol. Isochorismate synthase (EC 5.4.4.2), encoded by WP_012642614.1.
- H2O + Isochorismate → 2,3-Dihydro-2,3-dihydroxybenzoate + Pyruvate in the cytosol. Isochorismatase (EC 3.3.2.1), encoded by WP_012643066.1.
- 2,3-Dihydro-2,3-dihydroxybenzoate + NAD+ ⇌ 2,3-Dihydroxybenzoate + H+ + NADH in the cytosol. 2,3-dihydro-2,3-dihydroxybenzoate dehydrogenase (EC 1.3.1.28), encoded by WP_012641707.1.
- 2,3-Dihydroxybenzoate + ATP + H+ → (2,3-Dihydroxybenzoyl)adenylate + Diphosphate in the cytosol. 2,3-dihydroxybenzoate adenylate synthase (EC 2.7.7.58), no gene assigned.
- 3 (2,3-Dihydroxybenzoyl)adenylate + 3 L-seryl-AMP → 6 AMP + Enterochelin + 9 H+ in the cytosol. Enterochelin synthase, no gene assigned.
- H+ + Octanoyl-ACP (n-C8:0ACP) → Acyl carrier protein + Octanoate (protein bound) in the cytosol. Lipoyl(octanoyl) transferase, encoded by WP_012641582.1.
- 3-Methyl-2-oxobutanoate + H2O + 5,10-Methylenetetrahydrofolate → 2-Dehydropantoate + 5,6,7,8-Tetrahydrofolate in the cytosol. 3-methyl-2-oxobutanoate hydroxymethyltransferase (EC 2.1.2.11), encoded by WP_012642482.1.
- 2-Dehydropantoate + H+ + NADPH → NADP+ + (R)-Pantoate in the cytosol. 2-dehydropantoate 2-reductase (EC 1.1.1.169), encoded by WP_012642021.1.
- Beta-Alanine + ATP + (R)-Pantoate → AMP + H+ + (R)-Pantothenate + Diphosphate in the cytosol. Pantothenate synthase (EC 6.3.2.1), encoded by WP_012641843.1 or WP_012643289.1.
- ATP + (R)-Pantothenate → D-4'-Phosphopantothenate + ADP + H+ in the cytosol. Pantothenate kinase (EC 2.7.1.33), encoded by WP_015922016.1.
- D-4'-Phosphopantothenate + CTP + L-Cysteine → N-((R)-4-Phosphopantothenoyl)-L-cysteine + CMP + H+ + Diphosphate in the cytosol. Phosphopantothenate-cysteine ligase (EC 6.3.2.5), encoded by WP_012641754.1.
- N-((R)-4-Phosphopantothenoyl)-L-cysteine + H+ → CO2 + Pantetheine 4'-phosphate in the cytosol. Phosphopantothenoylcysteine decarboxylase (EC 4.1.1.36), encoded by WP_012641754.1.
- ATP + H+ + Pantetheine 4'-phosphate → Dephospho-CoA + Diphosphate in the cytosol. Pantetheine-phosphate adenylyltransferase (EC 2.7.7.3), encoded by WP_012641511.1.
- ATP + Dephospho-CoA → ADP + CoA + H+ in the cytosol. Dephospho-CoA kinase (EC 2.7.1.24), encoded by WP_015922658.1.
- H2O + NAD+ → AMP + 2 H+ + NMN in the cytosol. NAD diphosphatase (EC 3.6.1.9), encoded by WP_012641622.1 or WP_012642920.1.
- ATP + H+ + NMN → NAD+ + Diphosphate in the cytosol. Nicotinamide-nucleotide adenylyltransferase (EC 2.7.7.18), encoded by WP_012642047.1.
- ATP + NAD+ → ADP + H+ + NADP+ in the cytosol. NAD kinase (EC 2.7.1.23), encoded by WP_012641611.1.
- H2O + NAD+ → ADPribose + H+ + Nicotinamide in the cytosol. NAD nucleosidase (EC 3.5.1.-), no gene assigned.
- H2O + Nicotinamide → Nicotinate + Ammonium in the cytosol. Nicotinamidase (EC 3.5.1.19), encoded by WP_012643066.1.
- ATP + Deamino-NAD+ + Ammonium → AMP + H+ + NAD+ + Diphosphate in the cytosol. NAD synthase (nh3) (EC 6.3.1.5), encoded by WP_012641864.1.
- ATP + H+ + Octanoate (n-C8:0) → AMP + Octanoate (protein bound) + Diphosphate in the cytosol. Octanoate non-lipoylated apo domain ligase, encoded by WP_012643033.1.
- ATP + N Ribosylnicotinamide C11H15N2O5 → ADP + H+ + NMN in the cytosol. Ribosylnicotinamide kinase (EC 2.7.1.22), encoded by WP_015922630.1.
- ATP + H+ + L-Serine ⇌ Diphosphate + L-seryl-AMP in the cytosol. (L-seryl)adenylate synthase, no gene assigned.
- 2-Succinyl-6-hydroxy-2,4-cyclohexadiene-1-carboxylate → H2O + O-Succinylbenzoate in the cytosol. O-succinylbenzoate-CoA synthase (EC 4.2.1.113), encoded by WP_012642847.1.
- ATP + CoA + O-Succinylbenzoate → AMP + Diphosphate + O-Succinylbenzoyl-CoA in the cytosol. O-succinylbenzoate-CoA ligase (EC 6.2.1.26), encoded by WP_012642951.1.
- O-Succinylbenzoyl-CoA → CoA + 1,4-Dihydroxy-2-naphthoate in the cytosol. Naphthoate synthase (EC 4.1.3.36), encoded by WP_012643270.1.
- S-Adenosyl-L-methionine + NADPH + L-Tyrosine → P-Cresol + 5'-Deoxyadenosine + Dehydroglycine + H+ + L-Methionine + NADP+ in the cytosol. Tyrosine lyase (EC 4.1.99.19), encoded by WP_012641806.1.
- Coproporphyrinogen III + 2 H+ + O2 → 2 CO2 + 2 H2O + Protoporphyrinogen IX in the cytosol. Coproporphyrinogen oxidase (O2 required) (EC 1.3.3.3), encoded by WP_015922383.1.
- 1.5 O2 + Protoporphyrinogen IX → 3 H2O + Protoporphyrin in the cytosol. Protoporphyrinogen oxidase (aerobic) (EC 1.3.3.4), encoded by WP_012641504.1 or WP_081433439.1.
- L-Glutamate 1-semialdehyde ⇌ 5-Amino-4-oxopentanoate in the cytosol. Glutamate-1-semialdehyde aminotransferase (EC 5.4.3.8), encoded by WP_012642515.1 or WP_015922076.1 or WP_015922370.1.
- 2 5-Amino-4-oxopentanoate → H+ + 2 H2O + Porphobilinogen in the cytosol. Porphobilinogen synthase (EC 4.2.1.24), encoded by WP_015922077.1.
- H2O + 4 Porphobilinogen → Hydroxymethylbilane + 4 Ammonium in the cytosol. Hydroxymethylbilane synthase (EC 4.3.1.8), encoded by WP_015922078.1.
- Hydroxymethylbilane → H2O + Uroporphyrinogen III in the cytosol. Uroporphyrinogen-III synthase (EC 4.2.1.75), no gene assigned.
- 4 H+ + Uroporphyrinogen III → 4 CO2 + Coproporphyrinogen III in the cytosol. Uroporphyrinogen decarboxylase (uroporphyrinogen III) (EC 4.1.1.37), encoded by WP_015922333.1.
- L-Glutamyl-tRNA(Glu) + H+ + NADPH → L-Glutamate 1-semialdehyde + NADP+ + TRNA (Glu) in the cytosol. Glutamyl-tRNA reductase (EC 1.2.1.70), encoded by WP_015922075.1.
- ATP + L-Glutamate + TRNA (Glu) → AMP + L-Glutamyl-tRNA(Glu) + Diphosphate in the cytosol. Glutamyl-tRNA synthetase (EC 6.1.1.24), encoded by WP_015922832.1.

Genes: WP_012642986.1, WP_012642143.1, WP_012641921.1, WP_012642761.1, WP_012643041.1, WP_081433468.1, WP_012642299.1, WP_015922651.1, WP_012641766.1, WP_015922256.1, WP_015921995.1, WP_015922032.1, WP_015922383.1, WP_012641908.1, WP_012641707.1, WP_012642709.1, WP_015922274.1, WP_012642727.1, WP_015921981.1, WP_052294064.1, WP_015921990.1, WP_015922605.1, WP_012642789.1, WP_015922658.1, WP_012642021.1, WP_015921966.1, WP_015922227.1, WP_012642164.1, WP_012642685.1, WP_012642153.1, WP_012643083.1, WP_012642155.1, WP_015922709.1, WP_012642515.1, WP_015922076.1, WP_015922370.1, WP_081433447.1, WP_015922075.1, WP_015922832.1, WP_015922112.1, WP_081433433.1, WP_015922080.1, WP_015922622.1, WP_012642926.1, WP_015922078.1, WP_041436292.1, WP_015922273.1, WP_015922023.1, WP_012641784.1, WP_012643137.1, WP_012641790.1, WP_015922579.1, WP_015922500.1, WP_012642614.1, WP_012643066.1, WP_012641899.1, WP_012641582.1, WP_012641581.1, WP_015922012.1, WP_015922665.1, WP_015922666.1, WP_012642482.1, WP_041436623.1, WP_012641622.1, WP_012642920.1, WP_012641611.1, WP_012641864.1, WP_012642047.1, WP_081433390.1, WP_012643270.1, WP_012643033.1, WP_012641843.1, WP_012643289.1, WP_052294152.1, WP_015922859.1, WP_015922016.1, WP_015922077.1, WP_012641754.1, WP_012641504.1, WP_081433439.1, WP_012641511.1, WP_012641996.1, WP_015922411.1, WP_012641909.1, WP_041435922.1, WP_015922630.1, WP_012642951.1, WP_012642847.1, WP_012641806.1, WP_012641807.1, WP_015922258.1, WP_041436295.1, WP_015922513.1, WP_012641585.1, WP_081433412.1, WP_015922333.1